One subsystem of Lelliottia_amnigena_S20_bc20__testmultiplegenomes_RAST_fbamodel_SEED_model (TheMEMOLab/SalmonMicrobialGenomeAtlas_SMGA), a genome-scale metabolic model of Lelliottia amnigena: 12 reactions and 17 genes.
The model file names no subsystems; reactions are grouped by the subsystem or pathway that their identifiers have in BiGG, VMH, KEGG or MetaCyc, so a group may be only a fragment of its pathway.

1. rxn03012, EC 3.5.99.-
   L-2-Amino-6-oxopimelate -> H2O + H+ + tetrahydrodipicolinate  (cytosol_0)
   Genes: unknown gene

2. Succinyl CoA 2 3 4 5 tetrahydropyridine 2 6 dicarboxylate N succinyltransferase, EC 2.3.1.117
   H2O + Succinyl-CoA + tetrahydrodipicolinate -> CoA + N-Succinyl-L-2-amino-6-oxopimelate  (cytosol_0)
   Genes: Lelliottia_amnigena_S20_bc20__testmultiplegenomes.RAST.CDS.4997 or Lelliottia_amnigena_S20_bc20__testmultiplegenomes.RAST.CDS.4996 or Lelliottia_amnigena_S20_bc20__testmultiplegenomes.RAST.CDS.4998 or Lelliottia_amnigena_S20_bc20__testmultiplegenomes.RAST.CDS.4999

3. N Succinyl L 2 6 diaminoheptanedioate 2 oxoglutarate amino transferase, EC 2.6.1.17
   2-Oxoglutarate + N-Succinyl-L-2,6-diaminopimelate <-> L-Glutamate + N-Succinyl-L-2-amino-6-oxopimelate  (cytosol_0)
   Genes: Lelliottia_amnigena_S20_bc20__testmultiplegenomes.RAST.CDS.3608 or Lelliottia_amnigena_S20_bc20__testmultiplegenomes.RAST.CDS.3610 or Lelliottia_amnigena_S20_bc20__testmultiplegenomes.RAST.CDS.3607 or Lelliottia_amnigena_S20_bc20__testmultiplegenomes.RAST.CDS.3609

4. 2,3,4,5-Tetrahydrodipicolinate:NADP+ oxidoreductase, EC 1.3.1.26
   NADP + tetrahydrodipicolinate <-> NADPH + H+ + Dihydrodipicolinate  (cytosol_0)
   Genes: Lelliottia_amnigena_S20_bc20__testmultiplegenomes.RAST.CDS.5284

5. 2,3,4,5-tetrahydrodipicolinate:NADP+ 4-oxidoreductase
   H2O + NADP + tetrahydrodipicolinate <-> NADPH + H+ + (2S,4S)-4-Hydroxy-2,3,4,5-tetrahydrodipicolinate  (cytosol_0)
   Genes: Lelliottia_amnigena_S20_bc20__testmultiplegenomes.RAST.CDS.5284

6. L-aspartate-4-semialdehyde hydro-lyase [adding pyruvate and cyclizing; (2S,4S)-4-hydroxy-2,3,4,5-tetrahydrodipicolinate-forming], EC 4.3.3.7
   Pyruvate + L-Aspartate4-semialdehyde <-> H2O + H+ + (2S,4S)-4-Hydroxy-2,3,4,5-tetrahydrodipicolinate  (cytosol_0)
   Genes: Lelliottia_amnigena_S20_bc20__testmultiplegenomes.RAST.CDS.946 or Lelliottia_amnigena_S20_bc20__testmultiplegenomes.RAST.CDS.947

7. 2,3,4,5-tetrahydrodipicolinate:NAD+ 4-oxidoreductase, EC 1.17.1.8
   H2O + NAD + tetrahydrodipicolinate <-> NADH + H+ + (2S,4S)-4-Hydroxy-2,3,4,5-tetrahydrodipicolinate  (cytosol_0)
   Genes: Lelliottia_amnigena_S20_bc20__testmultiplegenomes.RAST.CDS.5284

8. N-Succinyl-LL-2,6-diaminoheptanedioate amidohydrolase, EC 3.5.1.18
   H2O + N-Succinyl-L-2,6-diaminopimelate <-> Succinate + LL-2,6-Diaminopimelate  (cytosol_0)
   Genes: Lelliottia_amnigena_S20_bc20__testmultiplegenomes.RAST.CDS.958 or Lelliottia_amnigena_S20_bc20__testmultiplegenomes.RAST.CDS.959

9. LL-2,6-Diaminoheptanedioate 2-epimerase, EC 5.1.1.7
   LL-2,6-Diaminopimelate <-> meso-2,6-Diaminopimelate  (cytosol_0)
   Genes: Lelliottia_amnigena_S20_bc20__testmultiplegenomes.RAST.CDS.4022

10. UDP N acetylmuramoyl L alanyl D glutamate L meso 2 6 diaminoheptanedioate gamma ligase ADP forming, EC 6.3.2.13
   ATP + meso-2,6-Diaminopimelate + UDP-N-acetylmuramoyl-L-alanyl-D-glutamate -> ADP + Phosphate + H+ + UDP-N-acetylmuramoyl-L-alanyl-D-gamma-glutamyl-meso-2-6-diaminopimelate  (cytosol_0)
   Genes: Lelliottia_amnigena_S20_bc20__testmultiplegenomes.RAST.CDS.5171

11. UDP N acetylmuramoyl L alanyl D glutamyl meso 2 6 diaminoheptanedioate D alanyl D alanine ligaseADP forming, EC 6.3.2.10, 6.3.2.15
   ATP + Ala-Ala + UDP-N-acetylmuramoyl-L-alanyl-D-gamma-glutamyl-meso-2-6-diaminopimelate -> ADP + Phosphate + H+ + UDP-N-acetylmuramoyl-L-alanyl-D-glutamyl-6-carboxy-L-lysyl-D-alanyl- D-alanine  (cytosol_0)
   Genes: Lelliottia_amnigena_S20_bc20__testmultiplegenomes.RAST.CDS.5170

12. meso 2 6 diaminoheptanedioate carboxy lyase L lysine forming, EC 4.1.1.20
   H+ + meso-2,6-Diaminopimelate -> CO2 + L-Lysine  (cytosol_0)
   Genes: Lelliottia_amnigena_S20_bc20__testmultiplegenomes.RAST.CDS.2773

Subsystem: Lysine biosynthesis